MapMan bin: Cell wall organisation > cell wall proteins > hydroxyproline-rich glycoprotein activities > proline-rich protein activities > glycoprotein
Species: Lonicera japonica
Database: MapMan bin assignment (PLAZA 5.0)
Identifier: 21.4.1.2.1
Parent bin: Cell wall organisation > cell wall proteins > hydroxyproline-rich glycoprotein activities > proline-rich protein activities

Genes assigned to this bin (2):
- Lj6A725T106
- Lj2P1199T22
